Organism: Mangrovicoccus algicola. Proteins placed by automatic annotation (unreviewed entries).

Sub-pathway: acetyl-CoA from acetate
Step 1 of 2: acetate kinase (EC 2.7.2.1). Genes: ackA (ICN82_15750, A0A8J6YXS7)
  acetate + ATP = acetyl phosphate + ADP [RHEA:11352]

Pathway: acetyl-CoA biosynthesis (metabolic intermediate biosynthesis) in Mangrovicoccus algicola.
